FAD biosynthesis in Atopobium deltae

Class: Cofactor biosynthesis. Proteins placed by automatic annotation (unreviewed entries).

Sub-pathway: FAD from FMN
Step 1 of 1: FAD synthase (EC 2.7.7.2); riboflavin kinase (EC 2.7.1.26). Genes: HMPREF3192_01091 (A0A133XSF3)
  FMN + ATP + H(+) = FAD + diphosphate [RHEA:17237]
  riboflavin + ATP = FMN + ADP + H(+) [RHEA:14357]
